EMBL GEMs Halobacillus kuroshimensis DSM 18393: Vitamins and Cofactor Biosynthesis
Organism: Halobacillus kuroshimensis DSM 18393
5 reactions and 3 genes.
The model file names no subsystems; reactions are grouped by the subsystem or pathway that their identifiers have in BiGG, VMH, KEGG or MetaCyc, so a group may be only a fragment of its pathway.

1. Acyl Carrier Protein Synthase, EC 3.6.1.-
   CoA + H2O → 2 H+ + Pantetheine 4'-phosphate + Adenosine 3',5'-bisphosphate  (cytosol)
   Genes: WP_027956025.1

2. Hydroxymethylpyrimidine kinase (CTP)
   4-Amino-5-hydroxymethyl-2-methylpyrimidine + CTP → 4-Amino-2-methyl-5-phosphomethylpyrimidine + CDP + H+  (cytosol)
   Genes: WP_027956722.1

3. Hydroxymethylpyrimidine kinase (UTP)
   4-Amino-5-hydroxymethyl-2-methylpyrimidine + UTP → 4-Amino-2-methyl-5-phosphomethylpyrimidine + H+ + UDP  (cytosol)
   Genes: WP_027956722.1

4. Hydroxymethylpyrimidine kinase (GTP)
   4-Amino-5-hydroxymethyl-2-methylpyrimidine + GTP → 4-Amino-2-methyl-5-phosphomethylpyrimidine + GDP + H+  (cytosol)
   Genes: WP_027956722.1

5. Phosphopantothenate-cysteine ligase, EC 6.3.2.5
   D-4'-Phosphopantothenate + CTP + L-Cysteine → N-((R)-4-Phosphopantothenoyl)-L-cysteine + CDP + H+ + Phosphate  (cytosol)
   Genes: WP_027954145.1